Organism: Carica papaya
Source: PlantRegMap
Method: promoter scan with the factor's binding motif, no further support

Genes with the motif in their promoter (713):
evm.TU.contig_25033, evm.TU.contig_27094, evm.TU.contig_29644, evm.TU.contig_30558, evm.TU.contig_30749, evm.TU.contig_31532, evm.TU.contig_32930, evm.TU.contig_33001, evm.TU.contig_33192, evm.TU.contig_33526, evm.TU.contig_33822, evm.TU.contig_34487, evm.TU.contig_34684, evm.TU.contig_35242, evm.TU.contig_35439, evm.TU.contig_35493, evm.TU.contig_35504, evm.TU.contig_35938, evm.TU.contig_36032, evm.TU.contig_36043, evm.TU.contig_37496, evm.TU.contig_37837, evm.TU.contig_38141, evm.TU.contig_38230, evm.TU.contig_38568,
evm.TU.contig_38581, evm.TU.contig_38719, evm.TU.contig_38846, evm.TU.contig_39363, evm.TU.contig_39409, evm.TU.contig_40368, evm.TU.contig_40465, evm.TU.contig_42185, evm.TU.contig_42332, evm.TU.contig_42388, evm.TU.contig_42403, evm.TU.contig_43430, evm.TU.contig_43582, evm.TU.contig_44148, evm.TU.contig_44326, evm.TU.contig_44539, evm.TU.contig_44850, evm.TU.contig_45355, evm.TU.contig_46547, evm.TU.contig_47613, evm.TU.supercontig_0.112, evm.TU.supercontig_0.123, evm.TU.supercontig_0.22, evm.TU.supercontig_0.40, evm.TU.supercontig_0.63,
evm.TU.supercontig_1.104, evm.TU.supercontig_1.2, evm.TU.supercontig_1.212, evm.TU.supercontig_1.221, evm.TU.supercontig_1.249, evm.TU.supercontig_1.258, evm.TU.supercontig_1.351, evm.TU.supercontig_1.374, evm.TU.supercontig_1.381, evm.TU.supercontig_1.62, evm.TU.supercontig_1.90, evm.TU.supercontig_10.137, evm.TU.supercontig_10.16, evm.TU.supercontig_10.22, evm.TU.supercontig_10.226, evm.TU.supercontig_100.24, evm.TU.supercontig_1007.3, evm.TU.supercontig_1008.1, evm.TU.supercontig_101.29, evm.TU.supercontig_102.9, evm.TU.supercontig_103.28, evm.TU.supercontig_104.30, evm.TU.supercontig_104.32, evm.TU.supercontig_104.39, evm.TU.supercontig_104.6,
evm.TU.supercontig_104.86, evm.TU.supercontig_106.113, evm.TU.supercontig_106.87, evm.TU.supercontig_106.89, evm.TU.supercontig_106.99, evm.TU.supercontig_107.103, evm.TU.supercontig_107.105, evm.TU.supercontig_107.21, evm.TU.supercontig_107.33, evm.TU.supercontig_107.56, evm.TU.supercontig_11.143, evm.TU.supercontig_11.177, evm.TU.supercontig_11.20, evm.TU.supercontig_11.42, evm.TU.supercontig_11.7, evm.TU.supercontig_110.20, evm.TU.supercontig_110.29, evm.TU.supercontig_1105.2, evm.TU.supercontig_111.5, evm.TU.supercontig_111.52, evm.TU.supercontig_112.11, evm.TU.supercontig_112.14, evm.TU.supercontig_112.20, evm.TU.supercontig_112.41, evm.TU.supercontig_113.44,
evm.TU.supercontig_113.61, evm.TU.supercontig_113.62, evm.TU.supercontig_115.2, evm.TU.supercontig_115.3, evm.TU.supercontig_115.61, evm.TU.supercontig_1151.1, evm.TU.supercontig_116.87, evm.TU.supercontig_117.13, evm.TU.supercontig_119.55, evm.TU.supercontig_12.106, evm.TU.supercontig_12.115, evm.TU.supercontig_12.116, evm.TU.supercontig_12.144, evm.TU.supercontig_12.24, evm.TU.supercontig_12.241, evm.TU.supercontig_12.251, evm.TU.supercontig_12.278, evm.TU.supercontig_12.281, evm.TU.supercontig_12.29, evm.TU.supercontig_12.75, evm.TU.supercontig_120.59, evm.TU.supercontig_1205.1, evm.TU.supercontig_123.52, evm.TU.supercontig_124.31, evm.TU.supercontig_124.37,
evm.TU.supercontig_124.52, evm.TU.supercontig_125.27, evm.TU.supercontig_125.40, evm.TU.supercontig_125.42, evm.TU.supercontig_126.2, evm.TU.supercontig_127.21, evm.TU.supercontig_127.22, evm.TU.supercontig_128.15, evm.TU.supercontig_128.46, evm.TU.supercontig_128.50, evm.TU.supercontig_128.69, evm.TU.supercontig_129.14, evm.TU.supercontig_129.15, evm.TU.supercontig_129.18, evm.TU.supercontig_129.22, evm.TU.supercontig_129.74, evm.TU.supercontig_13.174, evm.TU.supercontig_13.249, evm.TU.supercontig_13.27, evm.TU.supercontig_13.40, evm.TU.supercontig_130.34, evm.TU.supercontig_130.49, evm.TU.supercontig_130.52, evm.TU.supercontig_131.25, evm.TU.supercontig_131.38,
evm.TU.supercontig_131.87, evm.TU.supercontig_132.14, evm.TU.supercontig_132.27, evm.TU.supercontig_132.58, evm.TU.supercontig_1332.1, evm.TU.supercontig_134.7, evm.TU.supercontig_135.28, evm.TU.supercontig_136.15, evm.TU.supercontig_136.32, evm.TU.supercontig_136.51, evm.TU.supercontig_137.10, evm.TU.supercontig_138.43, evm.TU.supercontig_138.56, evm.TU.supercontig_1383.2, evm.TU.supercontig_139.23, evm.TU.supercontig_139.39, evm.TU.supercontig_14.11, evm.TU.supercontig_14.12, evm.TU.supercontig_14.200, evm.TU.supercontig_14.65, evm.TU.supercontig_14.71, evm.TU.supercontig_14.8, evm.TU.supercontig_14.80, evm.TU.supercontig_140.20, evm.TU.supercontig_141.2,
evm.TU.supercontig_142.3, evm.TU.supercontig_142.43, evm.TU.supercontig_142.56, evm.TU.supercontig_144.6, evm.TU.supercontig_146.21, evm.TU.supercontig_1465.1, evm.TU.supercontig_147.17, evm.TU.supercontig_147.32, evm.TU.supercontig_147.7, evm.TU.supercontig_148.44, evm.TU.supercontig_149.2, evm.TU.supercontig_15.64, evm.TU.supercontig_15.90, evm.TU.supercontig_150.33, evm.TU.supercontig_150.43, evm.TU.supercontig_150.57, evm.TU.supercontig_151.14, evm.TU.supercontig_151.15, evm.TU.supercontig_151.39, evm.TU.supercontig_151.45, evm.TU.supercontig_152.11, evm.TU.supercontig_152.36, evm.TU.supercontig_152.45, evm.TU.supercontig_152.52, evm.TU.supercontig_152.64,
evm.TU.supercontig_1565.1, evm.TU.supercontig_157.25, evm.TU.supercontig_157.67, evm.TU.supercontig_159.8, evm.TU.supercontig_16.157, evm.TU.supercontig_16.165, evm.TU.supercontig_16.31, evm.TU.supercontig_160.17, evm.TU.supercontig_160.21, evm.TU.supercontig_161.2, evm.TU.supercontig_161.27, evm.TU.supercontig_162.25, evm.TU.supercontig_1621.1, evm.TU.supercontig_163.13, evm.TU.supercontig_163.14, evm.TU.supercontig_163.17, evm.TU.supercontig_163.22, evm.TU.supercontig_165.52, evm.TU.supercontig_1652.3, evm.TU.supercontig_166.19, evm.TU.supercontig_17.113, evm.TU.supercontig_17.12, evm.TU.supercontig_17.153, evm.TU.supercontig_17.185, evm.TU.supercontig_17.220,
evm.TU.supercontig_17.51, evm.TU.supercontig_17.97, evm.TU.supercontig_170.51, evm.TU.supercontig_170.57, evm.TU.supercontig_171.20, evm.TU.supercontig_175.23, evm.TU.supercontig_176.23, evm.TU.supercontig_176.4, evm.TU.supercontig_177.16, evm.TU.supercontig_1780.1, evm.TU.supercontig_18.207, evm.TU.supercontig_18.21, evm.TU.supercontig_18.233, evm.TU.supercontig_18.78, evm.TU.supercontig_180.10, evm.TU.supercontig_180.32, evm.TU.supercontig_182.4, evm.TU.supercontig_183.13, evm.TU.supercontig_186.12, evm.TU.supercontig_186.3, evm.TU.supercontig_1868.3, evm.TU.supercontig_187.11, evm.TU.supercontig_188.16, evm.TU.supercontig_1892.1, evm.TU.supercontig_19.111,
evm.TU.supercontig_19.113, evm.TU.supercontig_19.167, evm.TU.supercontig_19.202, evm.TU.supercontig_19.203, evm.TU.supercontig_19.258, evm.TU.supercontig_190.21, evm.TU.supercontig_190.39, evm.TU.supercontig_190.5, evm.TU.supercontig_191.1, evm.TU.supercontig_192.7, evm.TU.supercontig_193.20, evm.TU.supercontig_195.17, evm.TU.supercontig_195.35, evm.TU.supercontig_196.9, evm.TU.supercontig_198.40, evm.TU.supercontig_198.44, evm.TU.supercontig_2.110, evm.TU.supercontig_2.131, evm.TU.supercontig_2.199, evm.TU.supercontig_2.290, evm.TU.supercontig_2.32, evm.TU.supercontig_2.331, evm.TU.supercontig_2.373, evm.TU.supercontig_2.399, evm.TU.supercontig_2.53,
evm.TU.supercontig_2.75, evm.TU.supercontig_20.159, evm.TU.supercontig_20.186, evm.TU.supercontig_20.228, evm.TU.supercontig_20.236, evm.TU.supercontig_20.43, evm.TU.supercontig_20.64, evm.TU.supercontig_200.19, evm.TU.supercontig_200.2, evm.TU.supercontig_200.28, evm.TU.supercontig_2016.1, evm.TU.supercontig_202.1, evm.TU.supercontig_205.20, evm.TU.supercontig_205.22, evm.TU.supercontig_205.6, evm.TU.supercontig_209.8, evm.TU.supercontig_21.100, evm.TU.supercontig_21.112, evm.TU.supercontig_21.151, evm.TU.supercontig_21.159, evm.TU.supercontig_21.162, evm.TU.supercontig_21.182, evm.TU.supercontig_21.186, evm.TU.supercontig_21.215, evm.TU.supercontig_211.2,
evm.TU.supercontig_211.27, evm.TU.supercontig_211.29, evm.TU.supercontig_2112.1, evm.TU.supercontig_212.10, evm.TU.supercontig_212.8, evm.TU.supercontig_216.6, evm.TU.supercontig_2168.1, evm.TU.supercontig_217.15, evm.TU.supercontig_2175.1, evm.TU.supercontig_2178.1, evm.TU.supercontig_22.35, evm.TU.supercontig_22.59, evm.TU.supercontig_22.75, evm.TU.supercontig_224.1, evm.TU.supercontig_228.19, evm.TU.supercontig_228.25, evm.TU.supercontig_228.9, evm.TU.supercontig_23.10, evm.TU.supercontig_23.125, evm.TU.supercontig_23.159, evm.TU.supercontig_23.171, evm.TU.supercontig_23.39, evm.TU.supercontig_23.52, evm.TU.supercontig_23.99, evm.TU.supercontig_231.3,
evm.TU.supercontig_232.10, evm.TU.supercontig_2328.2, evm.TU.supercontig_235.18, evm.TU.supercontig_24.1, evm.TU.supercontig_24.10, evm.TU.supercontig_24.65, evm.TU.supercontig_24.78, evm.TU.supercontig_24.84, evm.TU.supercontig_24.90, evm.TU.supercontig_24.92, evm.TU.supercontig_245.1, evm.TU.supercontig_245.13, evm.TU.supercontig_247.4, evm.TU.supercontig_249.7, evm.TU.supercontig_25.106, evm.TU.supercontig_25.109, evm.TU.supercontig_25.138, evm.TU.supercontig_25.145, evm.TU.supercontig_25.69, evm.TU.supercontig_25.79, evm.TU.supercontig_252.10, evm.TU.supercontig_252.17, evm.TU.supercontig_2557.1, evm.TU.supercontig_258.8, evm.TU.supercontig_26.121,
evm.TU.supercontig_26.207, evm.TU.supercontig_26.258, evm.TU.supercontig_26.259, evm.TU.supercontig_26.94, evm.TU.supercontig_2692.2, evm.TU.supercontig_2693.1, evm.TU.supercontig_27.140, evm.TU.supercontig_27.18, evm.TU.supercontig_27.241, evm.TU.supercontig_27.33, evm.TU.supercontig_271.2, evm.TU.supercontig_2713.1, evm.TU.supercontig_273.6, evm.TU.supercontig_277.4, evm.TU.supercontig_277.5, evm.TU.supercontig_28.122, evm.TU.supercontig_28.123, evm.TU.supercontig_28.8, evm.TU.supercontig_282.13, evm.TU.supercontig_287.2, evm.TU.supercontig_29.115, evm.TU.supercontig_29.126, evm.TU.supercontig_29.162, evm.TU.supercontig_29.60, evm.TU.supercontig_29.65,
evm.TU.supercontig_29.79, evm.TU.supercontig_29.9, evm.TU.supercontig_3.103, evm.TU.supercontig_3.152, evm.TU.supercontig_3.19, evm.TU.supercontig_3.274, evm.TU.supercontig_3.279, evm.TU.supercontig_3.305, evm.TU.supercontig_3.317, evm.TU.supercontig_3.347, evm.TU.supercontig_3.358, evm.TU.supercontig_3.362, evm.TU.supercontig_3.372, evm.TU.supercontig_3.384, evm.TU.supercontig_3.421, evm.TU.supercontig_3.431, evm.TU.supercontig_3.440, evm.TU.supercontig_3.506, evm.TU.supercontig_3.77, evm.TU.supercontig_3.98, evm.TU.supercontig_30.112, evm.TU.supercontig_30.135, evm.TU.supercontig_30.65, evm.TU.supercontig_3058.3, evm.TU.supercontig_3068.1,
evm.TU.supercontig_31.101, evm.TU.supercontig_31.40, evm.TU.supercontig_31.57, evm.TU.supercontig_31.63, evm.TU.supercontig_317.3, evm.TU.supercontig_318.4, evm.TU.supercontig_32.15, evm.TU.supercontig_33.109, evm.TU.supercontig_331.6, evm.TU.supercontig_334.5, evm.TU.supercontig_3350.1, evm.TU.supercontig_34.1, evm.TU.supercontig_34.90, evm.TU.supercontig_35.89, evm.TU.supercontig_3593.1, evm.TU.supercontig_36.101, evm.TU.supercontig_36.102, evm.TU.supercontig_36.172, evm.TU.supercontig_36.178, evm.TU.supercontig_36.187, evm.TU.supercontig_36.33, evm.TU.supercontig_36.34, evm.TU.supercontig_367.2, evm.TU.supercontig_368.2, evm.TU.supercontig_37.123,
evm.TU.supercontig_37.133, evm.TU.supercontig_37.170, evm.TU.supercontig_37.189, evm.TU.supercontig_37.210, evm.TU.supercontig_37.212, evm.TU.supercontig_37.99, evm.TU.supercontig_370.2, evm.TU.supercontig_370.3, evm.TU.supercontig_370.4, evm.TU.supercontig_373.3, evm.TU.supercontig_39.119, evm.TU.supercontig_397.7, evm.TU.supercontig_4.111, evm.TU.supercontig_4.162, evm.TU.supercontig_4.210, evm.TU.supercontig_40.20, evm.TU.supercontig_40.80, evm.TU.supercontig_415.1, evm.TU.supercontig_42.109, evm.TU.supercontig_42.110, evm.TU.supercontig_42.8, evm.TU.supercontig_428.2, evm.TU.supercontig_43.22, evm.TU.supercontig_43.55, evm.TU.supercontig_43.80,
evm.TU.supercontig_4360.1, evm.TU.supercontig_44.118, evm.TU.supercontig_44.12, evm.TU.supercontig_44.121, evm.TU.supercontig_44.78, evm.TU.supercontig_45.30, evm.TU.supercontig_45.45, evm.TU.supercontig_45.52, evm.TU.supercontig_46.102, evm.TU.supercontig_46.130, evm.TU.supercontig_46.150, evm.TU.supercontig_46.154, evm.TU.supercontig_46.34, evm.TU.supercontig_46.58, evm.TU.supercontig_47.1, evm.TU.supercontig_470.3, evm.TU.supercontig_471.5, evm.TU.supercontig_4741.2, evm.TU.supercontig_48.12, evm.TU.supercontig_48.13, evm.TU.supercontig_48.133, evm.TU.supercontig_48.147, evm.TU.supercontig_48.151, evm.TU.supercontig_48.168, evm.TU.supercontig_48.176,
evm.TU.supercontig_48.95, evm.TU.supercontig_49.103, evm.TU.supercontig_49.131, evm.TU.supercontig_49.18, evm.TU.supercontig_5.166, evm.TU.supercontig_5.191, evm.TU.supercontig_5.230, evm.TU.supercontig_5.246, evm.TU.supercontig_5.261, evm.TU.supercontig_5.301, evm.TU.supercontig_5.338, evm.TU.supercontig_5.37, evm.TU.supercontig_5.70, evm.TU.supercontig_5.75, evm.TU.supercontig_5.99, evm.TU.supercontig_50.10, evm.TU.supercontig_50.106, evm.TU.supercontig_50.161, evm.TU.supercontig_50.57, evm.TU.supercontig_50.91, evm.TU.supercontig_51.101, evm.TU.supercontig_51.107, evm.TU.supercontig_51.130, evm.TU.supercontig_51.144, evm.TU.supercontig_51.147,
evm.TU.supercontig_51.43, evm.TU.supercontig_5185.2, evm.TU.supercontig_52.42, evm.TU.supercontig_52.74, evm.TU.supercontig_52.87, evm.TU.supercontig_52.94, evm.TU.supercontig_526.2, evm.TU.supercontig_53.101, evm.TU.supercontig_53.111, evm.TU.supercontig_53.140, evm.TU.supercontig_530.5, evm.TU.supercontig_54.40, evm.TU.supercontig_55.104, evm.TU.supercontig_55.149, evm.TU.supercontig_55.74, evm.TU.supercontig_55.76, evm.TU.supercontig_56.101, evm.TU.supercontig_56.115, evm.TU.supercontig_56.53, evm.TU.supercontig_56.57, evm.TU.supercontig_56.69, evm.TU.supercontig_57.19, evm.TU.supercontig_57.28, evm.TU.supercontig_57.6, evm.TU.supercontig_58.119,
evm.TU.supercontig_58.12, evm.TU.supercontig_58.121, evm.TU.supercontig_58.45, evm.TU.supercontig_59.25, evm.TU.supercontig_59.35, evm.TU.supercontig_59.63, evm.TU.supercontig_591.2, evm.TU.supercontig_6.1, evm.TU.supercontig_6.107, evm.TU.supercontig_6.114, evm.TU.supercontig_6.121, evm.TU.supercontig_6.178, evm.TU.supercontig_6.218, evm.TU.supercontig_6.230, evm.TU.supercontig_6.248, evm.TU.supercontig_6.3, evm.TU.supercontig_6.302, evm.TU.supercontig_6.305, evm.TU.supercontig_6.306, evm.TU.supercontig_6.315, evm.TU.supercontig_6.325, evm.TU.supercontig_6.326, evm.TU.supercontig_6.383, evm.TU.supercontig_6.74, evm.TU.supercontig_6.78,
evm.TU.supercontig_6.91, evm.TU.supercontig_6.97, evm.TU.supercontig_62.1, evm.TU.supercontig_62.103, evm.TU.supercontig_62.109, evm.TU.supercontig_62.142, evm.TU.supercontig_62.34, evm.TU.supercontig_62.5, evm.TU.supercontig_631.4, evm.TU.supercontig_64.103, evm.TU.supercontig_64.133, evm.TU.supercontig_64.164, evm.TU.supercontig_64.57, evm.TU.supercontig_64.58, evm.TU.supercontig_64.80, evm.TU.supercontig_64.95, evm.TU.supercontig_65.112, evm.TU.supercontig_65.127, evm.TU.supercontig_65.134, evm.TU.supercontig_65.139, evm.TU.supercontig_65.152, evm.TU.supercontig_65.18, evm.TU.supercontig_65.19, evm.TU.supercontig_65.20, evm.TU.supercontig_65.64,
evm.TU.supercontig_65.98, evm.TU.supercontig_657.4, evm.TU.supercontig_66.110, evm.TU.supercontig_66.28, evm.TU.supercontig_66.3, evm.TU.supercontig_66.43, evm.TU.supercontig_66.79, evm.TU.supercontig_67.50, evm.TU.supercontig_68.12, evm.TU.supercontig_68.28, evm.TU.supercontig_68.8, evm.TU.supercontig_7.180, evm.TU.supercontig_7.190, evm.TU.supercontig_7.209, evm.TU.supercontig_7.228, evm.TU.supercontig_7.243, evm.TU.supercontig_7.247, evm.TU.supercontig_7.248, evm.TU.supercontig_7.269, evm.TU.supercontig_7.69, evm.TU.supercontig_70.89, evm.TU.supercontig_71.2, evm.TU.supercontig_72.38, evm.TU.supercontig_72.58, evm.TU.supercontig_720.3,
evm.TU.supercontig_73.77, evm.TU.supercontig_73.93, evm.TU.supercontig_73.94, evm.TU.supercontig_74.11, evm.TU.supercontig_74.40, evm.TU.supercontig_75.102, evm.TU.supercontig_75.103, evm.TU.supercontig_75.120, evm.TU.supercontig_75.63, evm.TU.supercontig_75.65, evm.TU.supercontig_75.68, evm.TU.supercontig_75.73, evm.TU.supercontig_75.97, evm.TU.supercontig_75.99, evm.TU.supercontig_750.2, evm.TU.supercontig_76.52, evm.TU.supercontig_77.101, evm.TU.supercontig_77.107, evm.TU.supercontig_77.39, evm.TU.supercontig_77.63, evm.TU.supercontig_78.78, evm.TU.supercontig_785.2, evm.TU.supercontig_79.8, evm.TU.supercontig_8.100, evm.TU.supercontig_8.116,
evm.TU.supercontig_8.126, evm.TU.supercontig_8.169, evm.TU.supercontig_8.256, evm.TU.supercontig_8.28, evm.TU.supercontig_8.29, evm.TU.supercontig_8.309, evm.TU.supercontig_8.35, evm.TU.supercontig_8.66, evm.TU.supercontig_80.26, evm.TU.supercontig_808.2, evm.TU.supercontig_81.109, evm.TU.supercontig_81.134, evm.TU.supercontig_81.138, evm.TU.supercontig_81.143, evm.TU.supercontig_81.148, evm.TU.supercontig_81.160, evm.TU.supercontig_81.163, evm.TU.supercontig_81.25, evm.TU.supercontig_83.39, evm.TU.supercontig_83.81, evm.TU.supercontig_83.98, evm.TU.supercontig_832.3, evm.TU.supercontig_836.2, evm.TU.supercontig_84.43, evm.TU.supercontig_84.48,
evm.TU.supercontig_84.78, evm.TU.supercontig_84.90, evm.TU.supercontig_85.131, evm.TU.supercontig_85.132, evm.TU.supercontig_85.16, evm.TU.supercontig_85.45, evm.TU.supercontig_85.59, evm.TU.supercontig_86.60, evm.TU.supercontig_86.77, evm.TU.supercontig_862.2, evm.TU.supercontig_87.105, evm.TU.supercontig_87.106, evm.TU.supercontig_87.110, evm.TU.supercontig_87.68, evm.TU.supercontig_87.69, evm.TU.supercontig_87.76, evm.TU.supercontig_9.211, evm.TU.supercontig_9.348, evm.TU.supercontig_9.36, evm.TU.supercontig_9.37, evm.TU.supercontig_9.370, evm.TU.supercontig_9.42, evm.TU.supercontig_9.64, evm.TU.supercontig_90.62, evm.TU.supercontig_92.65,
evm.TU.supercontig_92.80, evm.TU.supercontig_93.24, evm.TU.supercontig_935.1, evm.TU.supercontig_94.41, evm.TU.supercontig_94.79, evm.TU.supercontig_96.42, evm.TU.supercontig_96.61, evm.TU.supercontig_97.29, evm.TU.supercontig_97.48, evm.TU.supercontig_97.94, evm.TU.supercontig_970.1, evm.TU.supercontig_98.15, evm.TU.supercontig_98.45, evm.TU.supercontig_98.72, evm.TU.supercontig_99.12, evm.TU.supercontig_99.20, evm.TU.supercontig_99.34, evm.TU.supercontig_99.46, evm.TU.supercontig_99.53, evm.TU.supercontig_993.2, gevm.TU.contig_26005.1, gevm.TU.contig_26005.2, gevm.TU.contig_26396.2, gevm.TU.contig_26548.2, gevm.TU.contig_27582.1,
gevm.TU.contig_29128.2, gevm.TU.contig_29173.1, gevm.TU.contig_29936.1, gevm.TU.contig_30463.3, gevm.TU.contig_30628.2, gevm.TU.contig_30992.3, gevm.TU.contig_31068.2, gevm.TU.contig_31068.3, gevm.TU.contig_31787.1, gevm.TU.contig_31827.3, gevm.TU.contig_32694.1, gevm.TU.contig_33510.2, gevm.TU.contig_36520.1

Regulon: evm.TU.supercontig_18.176 targets
